# Thiamine metabolism - Azoarcus sp. DD4
KEGG pathway azr00730
Organism: Azoarcus sp. DD4 (Prokaryotes > Bacteria > Betaproteobacteria > Azoarcus)
Derived from the reference map by orthology, which does not show that the pathway is active here.
Class: Metabolism > Metabolism of cofactors and vitamins

Thiamine biosynthesis, prokaryotes, AIR (+ DXP/tyrosine) => TMP/TPP (module M00127, partly present):
(1) Sulfur-carrier protein => Adenylyl-[sulfur-carrier protein]. Reaction R07459. No gene is listed for this step.
(2) Adenylyl-[sulfur-carrier protein] => Thiocarboxy-[sulfur-carrier protein]. Reaction R07461. No gene is listed for this step.
(3) New starting compound: L-Tyrosine => Iminoglycine. Reaction R10246. No gene is listed for this step.
(4) 1-Deoxy-D-xylulose 5-phosphate + Iminoglycine + Thiocarboxy-[sulfur-carrier protein] => 2-[(2R,5Z)-2-Carboxy-4-methylthiazol-5(2H)-ylidene]ethyl phosphate. 1-Deoxy-D-xylulose 5-phosphate + Iminoglycine + Thiocarboxy-[sulfur-carrier protein] <=> 2-[(2R,5Z)-2-Carboxy-4-methylthiazol-5(2H)-ylidene]ethyl phosphate + Sulfur-carrier protein + 2 H2O (R10247, EC 2.8.1.10). Catalysed by thiazole synthase: CJ010_24835.
(5) 2-[(2R,5Z)-2-Carboxy-4-methylthiazol-5(2H)-ylidene]ethyl phosphate => 2-(2-Carboxy-4-methylthiazol-5-yl)ethyl phosphate. Reaction R09977. No gene is listed for this step.
(6) New starting compound: Aminoimidazole ribotide => 4-Amino-2-methyl-5-(phosphooxymethyl)pyrimidine. Aminoimidazole ribotide + S-Adenosyl-L-methionine <=> 4-Amino-2-methyl-5-(phosphooxymethyl)pyrimidine + 5'-Deoxyadenosine + L-Methionine + Formate + CO (R03472, EC 4.1.99.17). Catalysed by phosphomethylpyrimidine synthase: CJ010_05115.
(7) 4-Amino-2-methyl-5-(phosphooxymethyl)pyrimidine => 4-Amino-5-hydroxymethyl-2-methylpyrimidine diphosphate. ATP + 4-Amino-2-methyl-5-(phosphooxymethyl)pyrimidine <=> ADP + 4-Amino-5-hydroxymethyl-2-methylpyrimidine diphosphate (R04509, EC 2.7.4.7). Catalysed by hydroxymethylpyrimidine/phosphomethylpyrimidine kinase: thiD (CJ010_05120), CJ010_21010.
(8) 4-Amino-5-hydroxymethyl-2-methylpyrimidine diphosphate + 2-(2-Carboxy-4-methylthiazol-5-yl)ethyl phosphate => Thiamin monophosphate. 4-Amino-5-hydroxymethyl-2-methylpyrimidine diphosphate + 2-(2-Carboxy-4-methylthiazol-5-yl)ethyl phosphate <=> Thiamin monophosphate + Diphosphate + CO2 (R10712, EC 2.5.1.3). Catalysed by thiamine-phosphate pyrophosphorylase: CJ010_21005.
(9) Thiamin monophosphate => Thiamin diphosphate. ATP + Thiamin monophosphate <=> ADP + Thiamin diphosphate (R00617, EC 2.7.4.16). Catalysed by thiamine-monophosphate kinase: thiL (CJ010_03420).

Thiamine salvage pathway, HMP/HET => TMP (module M00899, partly present):
(1) 5-(2-Hydroxyethyl)-4-methylthiazole => 4-Methyl-5-(2-phosphooxyethyl)thiazole. Reaction R04448. No gene is listed for this step.
(2) New starting compound: 4-Amino-5-hydroxymethyl-2-methylpyrimidine => 4-Amino-2-methyl-5-(phosphooxymethyl)pyrimidine. ATP + 4-Amino-5-hydroxymethyl-2-methylpyrimidine <=> ADP + 4-Amino-2-methyl-5-(phosphooxymethyl)pyrimidine (R03471, EC 2.7.1.49). Catalysed by hydroxymethylpyrimidine/phosphomethylpyrimidine kinase: thiD, CJ010_21010.
(3) 4-Amino-2-methyl-5-(phosphooxymethyl)pyrimidine => 4-Amino-5-hydroxymethyl-2-methylpyrimidine diphosphate. Reaction R04509 (thiD, CJ010_21010), as in step 7 of module M00127.
(4) 4-Amino-5-hydroxymethyl-2-methylpyrimidine diphosphate + 4-Methyl-5-(2-phosphooxyethyl)thiazole => Thiamin monophosphate. 4-Amino-5-hydroxymethyl-2-methylpyrimidine diphosphate + 4-Methyl-5-(2-phosphooxyethyl)thiazole <=> Diphosphate + Thiamin monophosphate (R03223, EC 2.5.1.3). Catalysed by thiamine-phosphate pyrophosphorylase: CJ010_21005.

Further reactions:
Thiamin monophosphate => Thiamine. Thiamin monophosphate + H2O <=> Thiamine + Orthophosphate (R02135, EC 3.1.3.1, 3.1.3.100). Catalysed by alkaline phosphatase: CJ010_24250; ribosome biogenesis GTPase / thiamine phosphate phosphatase: rsgA (CJ010_09335).
Thiamin diphosphate => Thiamin monophosphate. Thiamin diphosphate + H2O <=> Thiamin monophosphate + Orthophosphate (R00615, EC 3.6.1.-). Catalysed by ribosome biogenesis GTPase / thiamine phosphate phosphatase: rsgA.
Thiamin diphosphate => Thiamin triphosphate. Thiamin diphosphate + ADP <=> Thiamin triphosphate + AMP (R11319, EC 2.7.4.3). Catalysed by adenylate kinase: CJ010_09110.
D-Glyceraldehyde 3-phosphate + Pyruvate => 1-Deoxy-D-xylulose 5-phosphate. Pyruvate + D-Glyceraldehyde 3-phosphate <=> 1-Deoxy-D-xylulose 5-phosphate + CO2 (R05636, EC 2.2.1.7). Catalysed by 1-deoxy-D-xylulose-5-phosphate synthase: CJ010_07380.
[Enzyme]-cysteine + L-Cysteine => [Enzyme]-S-sulfanylcysteine. [Enzyme]-cysteine + L-Cysteine <=> [Enzyme]-S-sulfanylcysteine + L-Alanine (R07460, EC 2.8.1.7). Catalysed by cysteine desulfurase: nifS (CJ010_03630), CJ010_13095, CJ010_13100.

Compounds on the reference map, across all species:
NAD+; Pyridoxal phosphate; Pyruvate; Glycine; Thiamin diphosphate; L-Tyrosine; L-Cysteine; D-Glyceraldehyde 3-phosphate; Thiamine; Thiamin monophosphate; 4-Amino-5-hydroxymethyl-2-methylpyrimidine; Thiamine acetic acid; Thiamin triphosphate; Aminoimidazole ribotide; 5-(2-Hydroxyethyl)-4-methylthiazole; 4-Methyl-5-(2-phosphooxyethyl)thiazole; 4-Amino-2-methyl-5-(phosphooxymethyl)pyrimidine; 4-Amino-5-hydroxymethyl-2-methylpyrimidine diphosphate; Thiamine aldehyde; 1-Deoxy-D-xylulose 5-phosphate; Iminoglycine; Sulfur-carrier protein; [Enzyme]-cysteine; [Enzyme]-S-sulfanylcysteine; Adenylyl-[sulfur-carrier protein]; Thiocarboxy-[sulfur-carrier protein]; N-Formyl-4-amino-5-aminomethyl-2-methylpyrimidine; 2-[(2R,5Z)-2-Carboxy-4-methylthiazol-5(2H)-ylidene]ethyl phosphate; 2-(2-Carboxy-4-methylthiazol-5-yl)ethyl phosphate; 4-Amino-5-aminomethyl-2-methylpyrimidine; ADP-5-ethyl-4-methylthiazole-2-carboxylate

Related pathways:
Glycolysis / Gluconeogenesis; Purine metabolism; Glycine, serine and threonine metabolism; Cysteine and methionine metabolism; Phenylalanine, tyrosine and tryptophan biosynthesis; Vitamin B6 metabolism
